# Teichoic acid biosynthesis - Streptococcus porcinus
KEGG pathway spoc00552
Organism: Streptococcus porcinus (Prokaryotes > Bacteria > Bacilli > Streptococcus)
Projected from a reference pathway through KEGG orthologs, so not all of it need apply to this organism.
Class: Metabolism > Glycan biosynthesis and metabolism

[Reactions]
  CDP-choline + (FucNAc4N)1 (GalNAc)2 (Glc)1 (Rib-ol)1 (P)1 (PP-Und)1 => (Cho)1 (FucNAc4N)1 (GalNAc)2 (Glc)1 (Rib-ol)1 (P)2 (PP-Und)1. CDP-choline + G13199 <=> CMP + G13200 (R12821, EC 2.7.8.-). Catalysed by lipopolysaccharide cholinephosphotransferase: NCTC10925_01127.
  di-trans,poly-cis-Undecaprenyl diphosphate => di-trans,poly-cis-Undecaprenyl phosphate. di-trans,poly-cis-Undecaprenyl diphosphate + H2O <=> di-trans,poly-cis-Undecaprenyl phosphate + Orthophosphate (R05627, EC 3.6.1.27). Catalysed by undecaprenyl-diphosphatase: uppP (NCTC10925_00413).
  D-Alanine + (DAG)1 (Glc)2 (GlcNAc)1 (Gro)2 (*)1 (P)2 => (Ala)1 (DAG)1 (Glc)2 (GlcNAc)1 (Gro)2 (*)1 (P)2. ATP + D-Alanine + G13185 <=> AMP + Diphosphate + G13186 (R12812, EC 6.1.1.13). Catalysed by D-alanine--poly(phosphoribitol) ligase subunit 1: dltA (NCTC10925_00723); membrane protein involved in D-alanine export: dltB (NCTC10925_00724); D-alanine transfer protein: dltD (NCTC10925_00726); D-alanine--poly(phosphoribitol) ligase subunit 2: dltC (NCTC10925_00725).
  D-Alanine + (DAG)1 (Gal)2 (Glc)1 (Gro)2 (*)1 (P)2 => (Ala)1 (DAG)1 (Gal)2 (Glc)1 (Gro)2 (*)1 (P)2. ATP + D-Alanine + G13192 <=> AMP + Diphosphate + G13193 (R12904, EC 6.1.1.13). Catalysed by D-alanine--poly(phosphoribitol) ligase subunit 1: dltA; membrane protein involved in D-alanine export: dltB; D-alanine transfer protein: dltD; D-alanine--poly(phosphoribitol) ligase subunit 2: dltC.
  UDP-N-acetyl-D-glucosamine + di-trans,poly-cis-Undecaprenyl phosphate => N-Acetyl-alpha-D-glucosaminyl-diphospho-ditrans,octacis-undecaprenol. UDP-N-acetyl-D-glucosamine + di-trans,poly-cis-Undecaprenyl phosphate <=> N-Acetyl-alpha-D-glucosaminyl-diphospho-ditrans,octacis-undecaprenol + UMP (R12859, EC 2.7.8.33). Catalysed by UDP-GlcNAc:undecaprenyl-phosphate/decaprenyl-phosphate GlcNAc-1-phosphate transferase: rgpG (NCTC10925_00415).
  D-Alanine + alpha-Glycosylated WTA => (Ala)1 (Glc)1 (GlcNAc)1 (Gro)2 (ManNAc)1 (*)1 (P)2 (PP-Und)1. ATP + D-Alanine + alpha-Glycosylated WTA <=> AMP + Diphosphate + G13180 (R12863, EC 6.1.1.13). Catalysed by D-alanine--poly(phosphoribitol) ligase subunit 1: dltA; membrane protein involved in D-alanine export: dltB; D-alanine transfer protein: dltD; D-alanine--poly(phosphoribitol) ligase subunit 2: dltC.
  D-Alanine + beta-Glycosylated WTA => (Ala)1 (Glc)1 (GlcNAc)1 (Gro)1 (ManNAc)1 (Rib-ol)2 (*)1 (P)3 (PP-Und)1. ATP + D-Alanine + beta-Glycosylated WTA <=> AMP + Diphosphate + G13171 (R12867, EC 6.1.1.13). Catalysed by D-alanine--poly(phosphoribitol) ligase subunit 1: dltA; membrane protein involved in D-alanine export: dltB; D-alanine transfer protein: dltD; D-alanine--poly(phosphoribitol) ligase subunit 2: dltC.
  D-Alanine + alpha-O-GlcNAcylated WTA => (Ala)1 (GlcNAc)2 (Gro)2 (ManNAc)1 (Rib-ol)1 (*)1 (P)3 (PP-Und)1. ATP + D-Alanine + alpha-O-GlcNAcylated WTA <=> AMP + Diphosphate + G13175 (R12871, EC 6.1.1.13). Catalysed by D-alanine--poly(phosphoribitol) ligase subunit 1: dltA; membrane protein involved in D-alanine export: dltB; D-alanine transfer protein: dltD; D-alanine--poly(phosphoribitol) ligase subunit 2: dltC.
  D-Alanine + beta-O-GlcNAcylated WTA => (Ala)1 (GlcNAc)2 (Gro)2 (ManNAc)1 (Rib-ol)1 (*)1 (P)3 (PP-Und)1. ATP + D-Alanine + beta-O-GlcNAcylated WTA <=> AMP + Diphosphate + G13177 (R12873, EC 6.1.1.13). Catalysed by D-alanine--poly(phosphoribitol) ligase subunit 1: dltA; membrane protein involved in D-alanine export: dltB; D-alanine transfer protein: dltD; D-alanine--poly(phosphoribitol) ligase subunit 2: dltC.
  D-Alanine + (GlcNAc)2 (Gro)2 (ManNAc)1 (Rib-ol)1 (*)1 (P)3 (PP-Und)1 => (Ala)1 (GlcNAc)2 (Gro)2 (ManNAc)1 (Rib-ol)1 (*)1 (P)3 (PP-Und)1. ATP + D-Alanine + G13178 <=> AMP + Diphosphate + G13179 (R12875, EC 6.1.1.13). Catalysed by D-alanine--poly(phosphoribitol) ligase subunit 1: dltA; membrane protein involved in D-alanine export: dltB; D-alanine transfer protein: dltD; D-alanine--poly(phosphoribitol) ligase subunit 2: dltC.
  UDP-N-acetyl-alpha-D-glucosamine => UDP-2-acetamido-4-dehydro-2,6-dideoxyglucose. UDP-N-acetyl-alpha-D-glucosamine <=> UDP-2-acetamido-4-dehydro-2,6-dideoxyglucose + H2O (R10266, EC 4.2.1.135). Catalysed by UDP-N-acetylglucosamine 4,6-dehydratase: capD (NCTC10925_00823).
  Phosphatidylglycerol + Glc2-DAG => GroP-Glc2DAG. Phosphatidylglycerol + Glc2-DAG <=> 1,2-Diacyl-sn-glycerol + GroP-Glc2DAG (R12900, EC 2.7.8.20). Catalysed by lipoteichoic acid synthase: ltaS1 (NCTC10925_01110).
  Phosphatidylglycerol + GroP-Glc2DAG => Polyglycerolphosphate lipoteichoic acid. n Phosphatidylglycerol + GroP-Glc2DAG <=> n 1,2-Diacyl-sn-glycerol + Polyglycerolphosphate lipoteichoic acid (R12901). Catalysed by lipoteichoic acid synthase: ltaS1.
  UDP-D-glucose + 1,2-Diacyl-sn-glycerol => alpha-Glc-DAG. UDP-D-glucose + 1,2-Diacyl-sn-glycerol <=> UDP + alpha-Glc-DAG (R12902, EC 2.4.1.337). Catalysed by 1,2-diacylglycerol 3-alpha-glucosyltransferase: mgtA (NCTC10925_01327).
  Phosphatidylglycerol + GroP-Gal-Glc-DAG => Polyglycerolphosphate lipoteichoic acid. n Phosphatidylglycerol + GroP-Gal-Glc-DAG <=> n 1,2-Diacyl-sn-glycerol + Polyglycerolphosphate lipoteichoic acid (R12813). Catalysed by lipoteichoic acid synthase: ltaS1.

[Other genes on the map]
  msrR (NCTC10925_00634): cell envelope-related transcriptional attenuator domain-containing protein [K01005; EC 2.7.8.-]
  wzg (NCTC10925_00819): integral membrane regulatory protein Wzg [K01005; EC 2.7.8.-]
  brpA (NCTC10925_01594): LytR family regulatory protein [K01005; EC 2.7.8.-]
